Organism: Actinidia chinensis
Source: MapMan bin assignment (PLAZA 5.0)

Genes assigned to this bin (95):
Actinidia00095, Actinidia00225, Actinidia01005, Actinidia02350, Actinidia02818, Actinidia02845, Actinidia03588, Actinidia04298, Actinidia04769, Actinidia04915, Actinidia05034, Actinidia05078, Actinidia05281, Actinidia05321, Actinidia05382, Actinidia05893, Actinidia06106, Actinidia06429, Actinidia06440, Actinidia07481, Actinidia07786, Actinidia07882, Actinidia08281, Actinidia08589, Actinidia08628,
Actinidia08945, Actinidia09086, Actinidia09627, Actinidia09776, Actinidia09853, Actinidia10073, Actinidia10111, Actinidia10515, Actinidia10816, Actinidia11503, Actinidia11544, Actinidia12308, Actinidia13114, Actinidia13641, Actinidia13642, Actinidia15620, Actinidia16467, Actinidia16734, Actinidia16776, Actinidia17569, Actinidia17905, Actinidia19724, Actinidia19928, Actinidia20161, Actinidia20206,
Actinidia21169, Actinidia22258, Actinidia22295, Actinidia22725, Actinidia23102, Actinidia23189, Actinidia23568, Actinidia23855, Actinidia24703, Actinidia24704, Actinidia24705, Actinidia24706, Actinidia24811, Actinidia24949, Actinidia25481, Actinidia26687, Actinidia26895, Actinidia27328, Actinidia27364, Actinidia28343, Actinidia28445, Actinidia28478, Actinidia28570, Actinidia29029, Actinidia29064,
Actinidia29241, Actinidia30630, Actinidia31632, Actinidia31887, Actinidia31957, Actinidia32259, Actinidia32602, Actinidia33233, Actinidia33731, Actinidia34166, Actinidia34199, Actinidia34481, Actinidia35599, Actinidia36212, Actinidia36885, Actinidia36937, Actinidia37648, Actinidia38324, Actinidia39061, Actinidia39800

MapMan bin: RNA biosynthesis > transcriptional regulation > WRKY transcription factor activity > transcription factor (WRKY)
Identifier: 15.5.22.1
Parent bin: RNA biosynthesis > transcriptional regulation > WRKY transcription factor activity
